Organism: Aspergillus piperis CBS 112811. Proteins placed by automatic annotation (unreviewed entries).

Sub-pathway: isopentenyl diphosphate from (R)-mevalonate
Step 1 of 3: mevalonate kinase (EC 2.7.1.36). Genes: BO85DRAFT_31003 (A0A8G1VKQ4)
  (R)-mevalonate + ATP = (R)-5-phosphomevalonate + ADP + H(+) [RHEA:17065]
Step 2 of 3: phosphomevalonate kinase (EC 2.7.4.2). Genes: BO85DRAFT_375458 (A0A8G1R061)
  (R)-5-phosphomevalonate + ATP = (R)-5-diphosphomevalonate + ADP [RHEA:16341]
Step 3 of 3: diphosphomevalonate decarboxylase (EC 4.1.1.33). Genes: BO85DRAFT_398010 (A0A8G1QZW2)
  (R)-5-diphosphomevalonate + ATP = isopentenyl diphosphate + ADP + CO2 + phosphate [RHEA:23732]

Pathway: isopentenyl diphosphate biosynthesis via mevalonate pathway (isoprenoid biosynthesis) in Aspergillus piperis CBS 112811.
